Organism: Tinamus guttatus. Proteins placed by automatic annotation (unreviewed entries).

Member: galactosylceramidase (EC 3.2.1.46); glucosylceramidase (EC 3.2.1.45). Genes: N309_00395 (A0A099ZGW8)
  cholesteryl 3-beta-D-glucoside + H2O = cholesterol + D-glucose [RHEA:11956]
  a beta-D-galactosyl-(1<->1')-N-acylsphing-4-enine + H2O = D-galactose + an N-acylsphing-4-enine [RHEA:14297]
  a beta-D-galactosyl-(1<->1')-N-acylsphing-4-enine + cholesterol = cholesteryl 3-beta-D-galactoside + an N-acylsphing-4-enine [RHEA:70235]
  1-(beta-D-galactosyl)-N-dodecanoylsphing-4-enine + cholesterol = cholesteryl 3-beta-D-galactoside + N-dodecanoylsphing-4-enine [RHEA:70255]
  beta-D-glucosyl-N-(9Z-octadecenoyl)-sphing-4E-enine + cholesterol = N-(9Z-octadecenoyl)-sphing-4-enine + cholesteryl 3-beta-D-glucoside [RHEA:58324]
  a beta-D-glucosyl-(1<->1')-N-acylsphing-4-enine + cholesterol = cholesteryl 3-beta-D-glucoside + an N-acylsphing-4-enine [RHEA:58264]
  a beta-D-glucosyl-(1<->1')-N-acylsphing-4-enine + H2O = an N-acylsphing-4-enine + D-glucose [RHEA:13269]
  a beta-D-xylosyl-(1<->1')-N-acylsphing-4-enine + cholesterol = cholesteryl 3-beta-D-xyloside + an N-acylsphing-4-enine [RHEA:70239]
  beta-D-glucosyl-N-octanoylsphing-4E-enine + cholesterol = N-octanoylsphing-4-enine + cholesteryl 3-beta-D-glucoside [RHEA:70303]
  beta-D-glucosyl-(1<->1')-N-(15Z-tetracosenoyl)-sphing-4-enine + cholesterol = N-(15Z-tetracosenoyl)-sphing-4-enine + cholesteryl 3-beta-D-glucoside [RHEA:70315]
  beta-D-glucosyl-(1<->1)-N-octadecanoylsphing-4-enine + cholesterol = cholesteryl 3-beta-D-glucoside + N-octadecanoylsphing-4-enine [RHEA:70311]
  beta-D-glucosyl-N-dodecanoylsphing-4-enine + cholesterol = N-dodecanoylsphing-4-enine + cholesteryl 3-beta-D-glucoside [RHEA:70307]
  beta-D-xylosyl-(1<->1')-N-(9Z-octadecenoyl)-sphing-4-enine + cholesterol = cholesteryl 3-beta-D-xyloside + N-(9Z-octadecenoyl)-sphing-4-enine [RHEA:70251]
Member: adrenodoxin-NADP(+) reductase (EC 1.18.1.6). Genes: N309_10538 (A0A099ZAZ4)
  2 reduced [adrenodoxin] + NADP(+) + H(+) = 2 oxidized [adrenodoxin] + NADPH [RHEA:42312]
Member: glucosylceramidase (EC 3.2.1.45); galactosylceramidase (EC 3.2.1.46). Genes: N309_00397 (A0A099ZHI6)
  a beta-D-galactosyl-(1<->1')-N-acylsphing-4-enine + cholesterol = cholesteryl 3-beta-D-galactoside + an N-acylsphing-4-enine [RHEA:70235]
  a beta-D-glucosyl-(1<->1')-N-acylsphing-4-enine + H2O = an N-acylsphing-4-enine + D-glucose [RHEA:13269]
  a beta-D-galactosyl-(1<->1')-N-acylsphing-4-enine + H2O = D-galactose + an N-acylsphing-4-enine [RHEA:14297]
  a beta-D-glucosyl-(1<->1')-N-acylsphing-4-enine + cholesterol = cholesteryl 3-beta-D-glucoside + an N-acylsphing-4-enine [RHEA:58264]
  beta-D-glucosyl-N-(9Z-octadecenoyl)-sphing-4E-enine + cholesterol = N-(9Z-octadecenoyl)-sphing-4-enine + cholesteryl 3-beta-D-glucoside [RHEA:58324]
  cholesteryl 3-beta-D-glucoside + H2O = cholesterol + D-glucose [RHEA:11956]
  1-(beta-D-galactosyl)-N-dodecanoylsphing-4-enine + cholesterol = cholesteryl 3-beta-D-galactoside + N-dodecanoylsphing-4-enine [RHEA:70255]
  beta-D-glucosyl-(1<->1)-N-octadecanoylsphing-4-enine + cholesterol = cholesteryl 3-beta-D-glucoside + N-octadecanoylsphing-4-enine [RHEA:70311]
  beta-D-xylosyl-(1<->1')-N-(9Z-octadecenoyl)-sphing-4-enine + cholesterol = cholesteryl 3-beta-D-xyloside + N-(9Z-octadecenoyl)-sphing-4-enine [RHEA:70251]
  beta-D-glucosyl-N-dodecanoylsphing-4-enine + cholesterol = N-dodecanoylsphing-4-enine + cholesteryl 3-beta-D-glucoside [RHEA:70307]
  beta-D-glucosyl-N-octanoylsphing-4E-enine + cholesterol = N-octanoylsphing-4-enine + cholesteryl 3-beta-D-glucoside [RHEA:70303]
  beta-D-glucosyl-(1<->1')-N-(15Z-tetracosenoyl)-sphing-4-enine + cholesterol = N-(15Z-tetracosenoyl)-sphing-4-enine + cholesteryl 3-beta-D-glucoside [RHEA:70315]
  a beta-D-xylosyl-(1<->1')-N-acylsphing-4-enine + cholesterol = cholesteryl 3-beta-D-xyloside + an N-acylsphing-4-enine [RHEA:70239]
Member: galactosylceramidase (EC 3.2.1.46); glucosylceramidase (EC 3.2.1.45). Genes: N309_00396 (A0A099ZCW2)
  1-(beta-D-galactosyl)-N-dodecanoylsphing-4-enine + cholesterol = cholesteryl 3-beta-D-galactoside + N-dodecanoylsphing-4-enine [RHEA:70255]
  a beta-D-galactosyl-(1<->1')-N-acylsphing-4-enine + H2O = D-galactose + an N-acylsphing-4-enine [RHEA:14297]
  a beta-D-glucosyl-(1<->1')-N-acylsphing-4-enine + H2O = an N-acylsphing-4-enine + D-glucose [RHEA:13269]
  cholesteryl 3-beta-D-glucoside + H2O = cholesterol + D-glucose [RHEA:11956]
  a beta-D-galactosyl-(1<->1')-N-acylsphing-4-enine + cholesterol = cholesteryl 3-beta-D-galactoside + an N-acylsphing-4-enine [RHEA:70235]
  beta-D-glucosyl-N-(9Z-octadecenoyl)-sphing-4E-enine + cholesterol = N-(9Z-octadecenoyl)-sphing-4-enine + cholesteryl 3-beta-D-glucoside [RHEA:58324]
  a beta-D-glucosyl-(1<->1')-N-acylsphing-4-enine + cholesterol = cholesteryl 3-beta-D-glucoside + an N-acylsphing-4-enine [RHEA:58264]
  a beta-D-xylosyl-(1<->1')-N-acylsphing-4-enine + cholesterol = cholesteryl 3-beta-D-xyloside + an N-acylsphing-4-enine [RHEA:70239]
  beta-D-glucosyl-N-octanoylsphing-4E-enine + cholesterol = N-octanoylsphing-4-enine + cholesteryl 3-beta-D-glucoside [RHEA:70303]
  beta-D-glucosyl-(1<->1')-N-(15Z-tetracosenoyl)-sphing-4-enine + cholesterol = N-(15Z-tetracosenoyl)-sphing-4-enine + cholesteryl 3-beta-D-glucoside [RHEA:70315]
  beta-D-xylosyl-(1<->1')-N-(9Z-octadecenoyl)-sphing-4-enine + cholesterol = cholesteryl 3-beta-D-xyloside + N-(9Z-octadecenoyl)-sphing-4-enine [RHEA:70251]
  beta-D-glucosyl-N-dodecanoylsphing-4-enine + cholesterol = N-dodecanoylsphing-4-enine + cholesteryl 3-beta-D-glucoside [RHEA:70307]
  beta-D-glucosyl-(1<->1)-N-octadecanoylsphing-4-enine + cholesterol = cholesteryl 3-beta-D-glucoside + N-octadecanoylsphing-4-enine [RHEA:70311]
Other members. Genes: N309_10380 (A0A099ZMR6)

Pathway: cholesterol metabolism (steroid metabolism) in Tinamus guttatus.
